Organism: Rattus norvegicus (translated from human by orthology)

Regulation collected from pathway and interaction resources:
Il6 (Interleukin-6) acts on [this gene product] [EMBRACE, Ramilowski2015; PMID 12829785, 14557255, 3136546]
A6I0E7 acts on [this gene product] [EMBRACE, Ramilowski2015; PMID 1281789]

Target: A6J6I0
Identifier: A6J6I0